One carbon pool by folate - Chlamydia psittaci 6BC
KEGG pathway chb00670
Organism: Chlamydia psittaci 6BC (Prokaryotes > Bacteria > Chlamydiota > Chlamydia)
Projected from a reference pathway through KEGG orthologs, so not all of it need apply to this organism.
Class: Metabolism > Metabolism of cofactors and vitamins

## C1-unit interconversion, prokaryotes (module M00140, partly present)
1) Tetrahydrofolate <=> 5,10-Methylenetetrahydrofolate. 5,10-Methylenetetrahydrofolate + Glycine + H2O <=> Tetrahydrofolate + L-Serine (R00945, EC 2.1.2.1). Catalysed by glycine hydroxymethyltransferase: glyA (G5O_0255).
2) 5,10-Methylenetetrahydrofolate <=> 5,10-Methenyltetrahydrofolate. 5,10-Methylenetetrahydrofolate + NADP+ <=> 5,10-Methenyltetrahydrofolate + NADPH (R01220, EC 1.5.1.5). Catalysed by methylenetetrahydrofolate dehydrogenase (NADP+) / methenyltetrahydrofolate cyclohydrolase: folD (G5O_0484).
3) 5,10-Methenyltetrahydrofolate <=> 10-Formyltetrahydrofolate. 5,10-Methenyltetrahydrofolate + H2O <=> 10-Formyltetrahydrofolate + H+ (R01655, EC 3.5.4.9). Catalysed by methylenetetrahydrofolate dehydrogenase (NADP+) / methenyltetrahydrofolate cyclohydrolase: folD.
4) 10-Formyltetrahydrofolate <=> Tetrahydrofolate. Reaction R00943. No gene is listed for this step.

## Further reactions
Dihydrofolate <=> Tetrahydrofolate. Tetrahydrofolate + NAD+ <=> Dihydrofolate + NADH + H+ (R00936, EC 1.5.1.3). Catalysed by dihydrofolate reductase: folA (G5O_1050).
Dihydrofolate <=> Tetrahydrofolate. Tetrahydrofolate + NADP+ <=> Dihydrofolate + NADPH + H+ (R00939, EC 1.5.1.3). Catalysed by dihydrofolate reductase: folA.
Folinic acid => 5,10-Methenyltetrahydrofolate. ATP + Folinic acid + H+ <=> ADP + Orthophosphate + 5,10-Methenyltetrahydrofolate (R02301, EC 6.3.3.2). Catalysed by 5-formyltetrahydrofolate cyclo-ligase: G5O_1046.
Folate => Tetrahydrofolate. Tetrahydrofolate + 2 NAD+ <=> Folate + 2 NADH + 2 H+ (R00937, EC 1.5.1.3). Catalysed by dihydrofolate reductase: folA.
Folate => Tetrahydrofolate. Tetrahydrofolate + 2 NADP+ <=> Folate + 2 NADPH + 2 H+ (R00940, EC 1.5.1.3). Catalysed by dihydrofolate reductase: folA.
Folate <=> Dihydrofolate. Dihydrofolate + NAD+ <=> Folate + NADH + H+ (R02235, EC 1.5.1.3). Catalysed by dihydrofolate reductase: folA.
Folate <=> Dihydrofolate. Dihydrofolate + NADP+ <=> Folate + NADPH + H+ (R02236, EC 1.5.1.3). Catalysed by dihydrofolate reductase: folA.

## Other genes on the map
lpdA (G5O_0982): dihydrolipoamide dehydrogenase [K00382; EC 1.8.1.4]
G5O_0390: glycine cleavage system H protein [K02437]
